Clusters of the STRING functional association network
Organism: Acinetobacter tjernbergiae

Mixed, incl. LOG family, and Aspartyl protease: F990_03069; F990_03068; F990_03067; F990_00462; F990_00463; F990_00464; lspA-2; F990_00467; F990_00468; ppnP
Mixed, incl. Aspartyl protease, and Cytidylyltransferase-like: F990_00463; F990_00464; lspA-2; F990_00467; F990_00468
Mixed, incl. Sel1-like repeat, and Copper ion binding: F990_03417; F990_02910; F990_02907; F990_02359; F990_02360; F990_02361; glnD; F990_02170; metXS; F990_02579; F990_02580; F990_02581; tatA; tatB; tatC; F990_02586; F990_02591; F990_03296; F990_03299; F990_03300; F990_03301; F990_01545; nrdR; F990_01548; F990_01549; F990_01550; F990_01552; F990_01553; F990_01384; F990_00469; F990_02629; F990_01253; F990_01254; F990_01255; F990_01256; F990_01257; F990_01258; F990_01259; glnE; F990_02532; F990_00269; F990_00268; F990_00876; F990_00877; F990_00878; F990_02422
Mixed, incl. Sel1-like repeat, and Copper ion binding: F990_03417; F990_02910; F990_02907; metXS; F990_02579; F990_02580; F990_02581; tatA; tatB; tatC; F990_02586; F990_02591; F990_03296; F990_03299; F990_03300; F990_03301; F990_01384; F990_00469; F990_01253; F990_01254; F990_01255; F990_01256; F990_01257; F990_01258; F990_01259; F990_02532; F990_00269; F990_00268; F990_00876; F990_00877; F990_00878; F990_02422
Mixed, incl. Sel1-like repeat, and TAT protein transport complex: F990_03417; F990_02910; F990_02907; metXS; F990_02579; F990_02580; F990_02581; tatA; tatB; tatC; F990_02586; F990_02591; F990_01384; F990_00469; F990_02532; F990_00876; F990_00877; F990_00878
Sel1-like repeat, and RTX calcium-binding nonapeptide repeat: F990_03417; F990_02910; F990_02907; F990_02591; F990_01384; F990_00469; F990_02532; F990_00876; F990_00877; F990_00878
Sel1-like repeat: F990_03417; F990_02591; F990_00469; F990_02532; F990_00876
Mixed, incl. TAT protein transport complex, and Methyltransferase domain: metXS; F990_02579; F990_02580; F990_02581; tatA; tatB; tatC; F990_02586
Mixed, incl. Protein carrier chaperone, and tRNA 5-end processing: mnmE; yidC; F990_02162; rnpA; mnmA; mnmG
Mixed, incl. Copper ion binding, and YHS domain: F990_03296; F990_03299; F990_03300; F990_03301; F990_01253; F990_01254; F990_01255; F990_01256; F990_01257; F990_01258; F990_01259; F990_02422
Copper ion homeostasis, and YHS domain: F990_03296; F990_03299; F990_03300; F990_03301; F990_01257; F990_01258; F990_02422
Mixed, incl. methylated-DNA-[protein]-cysteine S-methyltransferase activity, and Small multidrug resistance protein: F990_01253; F990_01254; F990_01255; F990_01256; F990_01259
Mixed, incl. GlnD PII-uridylyltransferase, and DedA family: F990_02359; F990_02360; F990_02361; glnD; F990_02170; F990_01545; nrdR; F990_01548; F990_01549; F990_01550; F990_01552; F990_01553; F990_02629; glnE
Mixed, incl. ATP cone domain, and Ammonium/urea transporter: F990_01545; nrdR; F990_01548; F990_01549; F990_01550
Mixed, incl. GlnD PII-uridylyltransferase, and Tautomerase, MSAD family: F990_02359; F990_02360; F990_02361; glnD; F990_02629; glnE
Mostly uncharacterized, incl. Pectin lyase fold/virulence factor, and Tail specific protease: F990_03505; F990_00738; F990_02559; F990_01535; F990_01921; F990_02980; F990_02851; F990_01246; F990_00544; F990_00543; F990_00542; F990_00541; F990_00540; F990_00539; F990_00538; F990_00537; F990_00536; F990_00535; F990_00534; F990_01377; truA; F990_01808; F990_01807; F990_01777; F990_01776; F990_00313; F990_00312; F990_00311; F990_00210; F990_00207; F990_00206; F990_00205; F990_00204; F990_00203; F990_00202; F990_00201; F990_00198
Mixed, incl. Pectin lyase fold/virulence factor, and Tail specific protease: F990_00738; F990_02559; F990_01535; F990_01921; F990_02980; F990_01377; truA; F990_01808; F990_01807; F990_01777; F990_01776; F990_00313; F990_00312; F990_00311; F990_00210; F990_00207; F990_00206; F990_00205; F990_00204
Mixed, incl. CSLREA domain, and Tail specific protease: F990_00738; F990_02559; F990_01535; F990_01377; truA; F990_01808; F990_01807; F990_01777; F990_01776; F990_00210; F990_00207; F990_00206; F990_00205; F990_00204
Mixed, incl. Tail specific protease, and Immunoglobulin-like fold: F990_00738; F990_02559; F990_01535; F990_01377; F990_01777; F990_01776
CSLREA domain, and Regulation of DNA-templated DNA replication: F990_00210; F990_00207; F990_00206; F990_00205; F990_00204
Mixed, incl. Pectin lyase fold, and SGNH hydrolase-type esterase domain: F990_01921; F990_02980; F990_00313; F990_00312; F990_00311
Mostly uncharacterized, incl. Sigma-70, region 4, and DoxX: F990_03505; F990_02851; F990_01246; F990_00544; F990_00543; F990_00542; F990_00541; F990_00540; F990_00539; F990_00538; F990_00537; F990_00536; F990_00535; F990_00534; F990_00203; F990_00202; F990_00201; F990_00198
Mostly uncharacterized, incl. DoxX, and Xylose isomerase-like superfamily: F990_00544; F990_00543; F990_00542; F990_00541; F990_00540; F990_00539; F990_00538; F990_00537; F990_00536; F990_00535; F990_00534
Mixed, incl. DoxX, and Xylose isomerase-like superfamily: F990_00539; F990_00538; F990_00537; F990_00536; F990_00535; F990_00534
Mixed, incl. Transmembrane beta strand, and Tetratricopeptide-like helical domain superfamily: F990_00544; F990_00543; F990_00542; F990_00541; F990_00540
Mixed, incl. Sigma-70, region 4, and Flagellar assembly: F990_01246; F990_00203; F990_00202; F990_00201; F990_00198
Mixed, incl. Flavodoxin/nitric oxide synthase, and Nitrotoluene degradation: F990_03376; F990_03377; F990_03378; F990_03379; F990_03380; F990_03381; F990_02683; F990_02589; F990_01876; F990_01873; F990_01872; F990_01707; F990_01706; F990_01705; F990_01579; F990_01580; F990_01581; F990_01582; F990_01584; F990_01585; F990_01586; F990_01587; F990_00650; F990_00489; tilS; proC; F990_00482; F990_00881; F990_00055
Mixed, incl. Flavodoxin/nitric oxide synthase, and Nitrotoluene degradation: F990_03380; F990_02589; F990_01876; F990_01873; F990_01872; F990_01707; F990_01706; F990_01705; F990_01579; F990_01580; F990_01581; F990_01582; F990_01584; F990_01585; F990_01586; F990_01587; F990_00650; F990_00881; F990_00055
Mixed, incl. Flavodoxin, conserved site, and Flavodoxin domain: F990_03380; F990_02589; F990_01584; F990_01585; F990_01586; F990_01587; F990_00055
Mixed, incl. Protein folding, and Peptidase, metallopeptidase: grpE; dnaK; F990_02132; F990_02134; F990_02135; F990_02136; F990_02180; F990_03341; F990_03340; F990_01488; clpB; dnaJ; F990_01594; F990_02828; F990_02896; F990_00436; F990_00437; alaS; F990_03511; htpG; F990_01322; F990_01321; groS; groL; F990_02424; F990_02375; F990_00050
Mixed, incl. Nitrotoluene degradation, and RNA methyltransferase domain: F990_01876; F990_01873; F990_01872; F990_01707; F990_01706; F990_01705; F990_00650; F990_00881
Unfolded protein binding, and Protein refolding: grpE; dnaK; F990_02132; clpB; dnaJ; F990_02896; htpG; F990_01322; F990_01321; groS; groL; F990_02424
Mixed, incl. PP-loop family, and Regulation of pH: F990_03376; F990_03377; F990_03378; F990_03379; F990_03381; F990_02683; F990_00489; tilS; proC; F990_00482
Mixed, incl. PP-loop family, and Regulation of pH: F990_03381; F990_02683; tilS; proC; F990_00482
Stress response, and ATP-dependent protein folding chaperone: grpE; dnaK; dnaJ; htpG; groS; groL
Mixed, incl. Thioredoxin-like domain, and uroporphyrin-III C-methyltransferase activity: F990_02533; F990_02534; F990_02535; F990_02536; F990_02537; F990_02538; F990_02539; F990_02413
Mostly uncharacterized, incl. Pertussis, and PapD-like superfamily: F990_03448; F990_02149; F990_02169; F990_02019; F990_02025; F990_01413; zapE; F990_01418; F990_01419; F990_03260; F990_03259; F990_03256; F990_03255; F990_03254; F990_03253; F990_03250; F990_03249; F990_01632; F990_01958; F990_01956; F990_01955; F990_01954; F990_01953; F990_01952; F990_00381; F990_00382; F990_00383; F990_03028; F990_03029; F990_03030; F990_03031; F990_03032; F990_03033; F990_03044; F990_03045; F990_03046; F990_03047; F990_03048; F990_00714; F990_00713; F990_00712; F990_02079; F990_02081; F990_02082; F990_02083; F990_02090; F990_02091; F990_02092; F990_02093; F990_00936; F990_00937; F990_00938
Mostly uncharacterized, incl. Pertussis, and PapD-like superfamily: F990_03448; F990_02169; F990_02019; F990_02025; F990_03260; F990_03259; F990_03256; F990_01632; F990_01958; F990_01956; F990_01955; F990_01954; F990_01953; F990_01952; F990_00381; F990_00382; F990_00383; F990_03028; F990_03029; F990_03030; F990_03031; F990_03032; F990_03033; F990_03044; F990_03045; F990_03046; F990_03047; F990_03048; F990_00714; F990_00713; F990_00712; F990_02079; F990_02081; F990_02082; F990_02083; F990_02090; F990_02091; F990_02092; F990_02093; F990_00936; F990_00937; F990_00938
Mixed, incl. Pertussis, and PapD-like superfamily: F990_03448; F990_02169; F990_02019; F990_02025; F990_03260; F990_03259; F990_03256; F990_01632; F990_01958; F990_01956; F990_01955; F990_01954; F990_01953; F990_01952; F990_00381; F990_00382; F990_00383; F990_03044; F990_03045; F990_03046; F990_03047; F990_03048; F990_00714; F990_00713; F990_00712; F990_02090; F990_02091; F990_02092; F990_02093
Mixed, incl. Pertussis, and PapD-like superfamily: F990_03448; F990_02169; F990_02019; F990_02025; F990_03260; F990_03259; F990_03256; F990_01632; F990_01958; F990_01956; F990_01955; F990_01954; F990_01953; F990_01952; F990_00381; F990_00382; F990_00383; F990_03044; F990_03045; F990_03046; F990_03047; F990_00714; F990_00713; F990_00712
